One subsystem of Gut microbiome atlas model msp_0162, a genome-scale metabolic model of unclassified Blautia (metagenomic species pangenome msp_0162): 16 reactions.
The model file names no subsystems; reactions are grouped by the subsystem or pathway that their identifiers have in BiGG, VMH, KEGG or MetaCyc, so a group may be only a fragment of its pathway.

1. (R)-Mevalonate:NAD+ oxidoreductase (CoA-acetylating), EC 1.1.1.88
   2 NAD + CoA + Mevalonic acid ⇌ 2 NADH + 2 H+ + HMG-CoA  (cytosol)

2. ATP:(R)-5-phosphomevalonate phosphotransferase, EC 2.7.4.2
   ATP + 5-phosphomevalonate ⇌ ADP + 5-diphosphomevalonate  (cytosol)

3. ATP:(R)-5-diphosphomevalonate carboxy-lyase (dehydrating), EC 4.1.1.33
   ATP + 5-diphosphomevalonate → ADP + Phosphate + CO2 + Isopentenyldiphosphate  (cytosol)

4. Isopentenyl-diphosphate delta3-delta2-isomerase, EC 5.3.3.2
   Isopentenyldiphosphate ⇌ DMAPP  (cytosol)

5. Dimethylallyl-diphosphate:isopentenyl-diphosphate, EC 2.5.1.1, 2.5.1.10, 2.5.1.29
   Isopentenyldiphosphate + DMAPP → PPi + Geranyldiphosphate  (cytosol)

6. Geranyl-diphosphate:isopentenyl-diphosphate geranyltrans-transferase, EC 2.5.1.1, 2.5.1.10, 2.5.1.29
   Isopentenyldiphosphate + Geranyldiphosphate → PPi + Farnesyldiphosphate  (cytosol)

7. trans,trans-Farnesyl-diphosphate:isopentenyl-diphosphate, EC 2.5.1.29
   Isopentenyldiphosphate + Farnesyldiphosphate → PPi + Geranylgeranyl diphosphate  (cytosol)

8. decaprenyl synthase, EC 2.5.1.91
   7 Isopentenyldiphosphate + Farnesyldiphosphate → 7 PPi + all trans Decaprenyl diphosphate  (cytosol)

9. di-trans,poly-cis-Decaprenyl-diphosphate:isopentenyl-diphosphate, EC 2.5.1.31
   7 Isopentenyldiphosphate + trans,trans,cis-Geranylgeranyl diphosphate → 7 PPi + Bactoprenyl diphosphate  (cytosol)

10. CTP: 2-C-Methyl-D-erythritol 4-phosphate cytidylyltransferase, EC 2.7.7.60
   CTP + 2-C-methyl-D-erythritol4-phosphate ⇌ PPi + 4--cytidine5-diphospho-2-C-methyl-D-erythritol  (cytosol)

11. ATP: 4-(Cytidine 5'-diphospho)-2-C-methyl-D-erythritol, EC 2.7.1.148
   ATP + 4--cytidine5-diphospho-2-C-methyl-D-erythritol ⇌ ADP + 2-phospho-4--cytidine5-diphospho-2-C-methyl-D-erythritol  (cytosol)

12. 2-Phospho-4-(cytidine 5'-diphospho)-2-C-methyl-D-erythritol, EC 4.6.1.12
   CMP + 2-C-methyl-D-erythritol2-4-cyclodiphosphate → 2-phospho-4--cytidine5-diphospho-2-C-methyl-D-erythritol  (cytosol)

13. 1-Deoxy-D-xylulose-5-phosphate isomeroreductase, EC 1.1.1.267
   NADP + 2-C-methyl-D-erythritol4-phosphate ⇌ NADPH + H+ + 1-deoxy-D-xylulose5-phosphate  (cytosol)

14. (E)-4-hydroxy-3-methylbut-2-en-1-yl-diphosphate:oxidized ferredoxinoxidoreductase (hydrating), EC 1.17.7.1
   2-C-methyl-D-erythritol2-4-cyclodiphosphate + 2 Reducedferredoxin ⇌ H2O + 1-Hydroxy-2-methyl-2-butenyl 4-diphosphate + 2 Oxidizedferredoxin  (cytosol)

15. isopentenyl-diphosphate:NAD(P)+ oxidoreductase, EC 1.17.1.2
   NADPH + H+ + 1-Hydroxy-2-methyl-2-butenyl 4-diphosphate → H2O + NADP + Isopentenyldiphosphate  (cytosol)

16. 1-hydroxy-2-methyl-2-(E)-butenyl 4-diphosphate reductase (dmpp), EC 1.17.1.2
   NADH + H+ + 1-Hydroxy-2-methyl-2-butenyl 4-diphosphate → H2O + NAD + DMAPP  (cytosol)

Subsystem: Terpenoid backbone biosynthesis